# Cell wall organisation > lignin > monolignol glycosylation and deglycosylation > coniferin beta-glucosidase

Organism: Vaccinium macrocarpon
Source: MapMan bin assignment (PLAZA 5.0)

Genes assigned to this bin (1):
- vmacro11827

Identifier: 21.6.3.2
Parent bin: Cell wall organisation > lignin > monolignol glycosylation and deglycosylation
